# Pyruvate metabolism - Pedobacter heparinus
KEGG pathway phe00620
Organism: Pedobacter heparinus (Prokaryotes > Bacteria > Bacteroidota > Pedobacter)
Genes are placed on KEGG's reference pathway by orthology. The organism may not use every step.
Class: Metabolism > Carbohydrate metabolism

Pyruvate oxidation, pyruvate => acetyl-CoA (module M00307, complete in this genome):
1. Pyruvate + Thiamin diphosphate => 2-(alpha-Hydroxyethyl)thiamine diphosphate. Pyruvate + Thiamin diphosphate <=> 2-(alpha-Hydroxyethyl)thiamine diphosphate + CO2 (R00014, EC 1.2.4.1). Catalysed by pyruvate dehydrogenase E1 component subunit alpha: Phep_0171; pyruvate dehydrogenase E1 component subunit beta: Phep_4178.
2. 2-(alpha-Hydroxyethyl)thiamine diphosphate + Enzyme N6-(lipoyl)lysine <=> [Dihydrolipoyllysine-residue acetyltransferase] S-acetyldihydrolipoyllysine + Thiamin diphosphate (R03270, EC 1.2.4.1). Catalysed by pyruvate dehydrogenase E1 component subunit alpha: Phep_0171; pyruvate dehydrogenase E1 component subunit beta: Phep_4178.
3. [Dihydrolipoyllysine-residue acetyltransferase] S-acetyldihydrolipoyllysine <=> Acetyl-CoA + Enzyme N6-(dihydrolipoyl)lysine. Acetyl-CoA + Enzyme N6-(dihydrolipoyl)lysine <=> CoA + [Dihydrolipoyllysine-residue acetyltransferase] S-acetyldihydrolipoyllysine (R02569, EC 2.3.1.12). Catalysed by pyruvate dehydrogenase E2 component (dihydrolipoyllysine-residue acetyltransferase): Phep_0172.
  Alternative to steps 1-3: Pyruvate => Acetyl-CoA. Pyruvate + CoA + NAD+ <=> Acetyl-CoA + CO2 + NADH + H+ (R00209, EC 1.2.1.104). Catalysed by pyruvate dehydrogenase E1 component subunit alpha: Phep_0171; pyruvate dehydrogenase E1 component subunit beta: Phep_4178; dihydrolipoyl dehydrogenase: Phep_3001, Phep_3710; pyruvate dehydrogenase E2 component (dihydrolipoyllysine-residue acetyltransferase): Phep_0172.
4. Enzyme N6-(dihydrolipoyl)lysine <=> Enzyme N6-(lipoyl)lysine. Enzyme N6-(dihydrolipoyl)lysine + NAD+ <=> Enzyme N6-(lipoyl)lysine + NADH + H+ (R07618, EC 1.8.1.4). Catalysed by dihydrolipoyl dehydrogenase: Phep_3001, Phep_3710.

CAM (Crassulacean acid metabolism), dark (module M00168, complete in this genome):
1. Phosphoenolpyruvate + CO2 => Oxaloacetate. Orthophosphate + Oxaloacetate <=> H2O + Phosphoenolpyruvate + CO2 (R00345, EC 4.1.1.31). Catalysed by phosphoenolpyruvate carboxylase: Phep_4263.
2. Oxaloacetate <=> (S)-Malate. (S)-Malate + NAD+ <=> Oxaloacetate + NADH + H+ (R00342, EC 1.1.1.37). Catalysed by malate dehydrogenase: Phep_0864.

Further reactions:
  (S)-Malate <=> Pyruvate + CO2. (S)-Malate + NADP+ <=> Pyruvate + CO2 + NADPH + H+ (R00216, EC 1.1.1.40). Catalysed by malate dehydrogenase (oxaloacetate-decarboxylating)(NADP+): Phep_3833.
  Pyruvate <=> Phosphoenolpyruvate. ATP + Pyruvate + H2O <=> AMP + Phosphoenolpyruvate + Orthophosphate (R00199, EC 2.7.9.2). Catalysed by pyruvate, water dikinase: Phep_3585.
  Phosphoenolpyruvate => Pyruvate. ATP + Pyruvate <=> ADP + Phosphoenolpyruvate (R00200, EC 2.7.1.40). Catalysed by pyruvate kinase: Phep_4190.
  Acetyl phosphate => Acetate. Acetyl phosphate + H2O <=> Acetate + Orthophosphate (R00317, EC 3.6.1.7). Catalysed by acylphosphatase: Phep_3843.
  Acetate <=> Acetyl adenylate. ATP + Acetate <=> Diphosphate + Acetyl adenylate (R00316, EC 6.2.1.1). Catalysed by acetyl-CoA synthetase: Phep_3517.
  Acetyl adenylate <=> Acetyl-CoA. Acetyl adenylate + CoA <=> AMP + Acetyl-CoA (R00236, EC 6.2.1.1). Catalysed by acetyl-CoA synthetase: Phep_3517.
  Acetyl-CoA => Acetoacetyl-CoA. 2 Acetyl-CoA <=> CoA + Acetoacetyl-CoA (R00238, EC 2.3.1.9). Catalysed by acetyl-CoA C-acetyltransferase: Phep_2901.
  Acetyl-CoA => Malonyl-CoA. ATP + Acetyl-CoA + HCO3- <=> ADP + Orthophosphate + Malonyl-CoA (R00742, EC 6.4.1.2). Catalysed by acetyl-CoA carboxylase, biotin carboxylase subunit: Phep_3289, Phep_3819; acetyl-CoA carboxylase carboxyl transferase subunit alpha: Phep_0580; acetyl-CoA carboxylase carboxyl transferase subunit beta: Phep_1414; acetyl-CoA carboxylase biotin carboxyl carrier protein: Phep_3818.
  Acetyl-CoA => alpha-Isopropylmalate. alpha-Isopropylmalate + CoA <=> Acetyl-CoA + 3-Methyl-2-oxobutanoic acid + H2O (R01213, EC 2.3.3.13). Catalysed by 2-isopropylmalate synthase: Phep_3424.
  (R)-Lactate => Pyruvate. (R)-Lactate + Acceptor <=> Pyruvate + Reduced acceptor (R00297, EC 1.1.99.6). Catalysed by D-lactate dehydrogenase: Phep_3343.
  (R)-Lactate <=> Pyruvate. (R)-Lactate + NAD+ <=> Pyruvate + NADH + H+ (R00704, EC 1.1.1.28). Catalysed by D-lactate dehydrogenase: Phep_1678.
  Oxaloacetate <=> Phosphoenolpyruvate. ATP + Oxaloacetate <=> ADP + Phosphoenolpyruvate + CO2 (R00341, EC 4.1.1.49). Catalysed by phosphoenolpyruvate carboxykinase (ATP): Phep_4091.
  Phosphoenolpyruvate => Pyruvate. Nucleoside triphosphate + Pyruvate <=> NDP + Phosphoenolpyruvate (R02320, EC 2.7.1.40). Catalysed by pyruvate kinase: Phep_4190.
  (S)-Malate <=> Fumarate. (S)-Malate <=> Fumarate + H2O (R01082, EC 4.2.1.2). Catalysed by fumarate hydratase, class II: Phep_0160.
  (S)-Malate <=> Oxaloacetate. (S)-Malate + FAD <=> Oxaloacetate + FADH2 (R01257, EC 1.1.5.4). Catalysed by malate dehydrogenase (quinone): Phep_2341.
  Ethanol <=> Acetaldehyde. Ethanol + NADP+ <=> Acetaldehyde + NADPH + H+ (R00746, EC 1.1.1.2). Catalysed by alcohol dehydrogenase (NADP+): Phep_3355.
  Acetaldehyde <=> Acetate. Acetaldehyde + NAD+ + H2O <=> Acetate + NADH + H+ (R00710, EC 1.2.1.3). Catalysed by aldehyde dehydrogenase (NAD+): Phep_4268.
  (R)-S-Lactoylglutathione => (R)-Lactate. (R)-S-Lactoylglutathione + H2O <=> Glutathione + (R)-Lactate (R01736, EC 3.1.2.6). Catalysed by hydroxyacylglutathione hydrolase: Phep_0543, Phep_4155.
  (R)-S-Lactoylglutathione <=> Methylglyoxal. (R)-S-Lactoylglutathione <=> Glutathione + Methylglyoxal (R02530, EC 4.4.1.5). Catalysed by lactoylglutathione lyase: Phep_1771, Phep_2367.

Compounds on the reference map, across all species:
Pyruvate; Acetyl-CoA; Acetate; Oxaloacetate; Succinate; Formate; Thiamin diphosphate; Phosphoenolpyruvate; Malonyl-CoA; Acetaldehyde; Fumarate; (S)-Malate; (S)-Lactate; Acetyl phosphate; (R)-Lactate; Acetoacetyl-CoA; (S)-Lactaldehyde; Ethanol; Methylglyoxal; (R)-Lactaldehyde; (R)-2-Hydroxybutane-1,2,4-tricarboxylate; (R)-2-Ethylmalate; alpha-Isopropylmalate; Acetylenedicarboxylate; (R)-S-Lactoylglutathione; 2-Hydroxyethylenedicarboxylate; 2-(alpha-Hydroxyethyl)thiamine diphosphate; Acetyl adenylate; 2-Propylmalate; Enzyme N6-(lipoyl)lysine; Enzyme N6-(dihydrolipoyl)lysine; [Dihydrolipoyllysine-residue acetyltransferase] S-acetyldihydrolipoyllysine

Modules complete in this genome:
  CAM (Crassulacean acid metabolism), dark (M00168)
  Pyruvate oxidation, pyruvate => acetyl-CoA (M00307)

Related pathways:
  Glycolysis / Gluconeogenesis; Citrate cycle (TCA cycle); Fatty acid biosynthesis; Alanine, aspartate and glutamate metabolism; Glycine, serine and threonine metabolism; Valine, leucine and isoleucine biosynthesis; Lysine biosynthesis; Glyoxylate and dicarboxylate metabolism; Propanoate metabolism; Butanoate metabolism; Nicotinate and nicotinamide metabolism
